Organism: Bombella intestini. Proteins placed by automatic annotation (unreviewed entries).

Sub-pathway: lipid IV(A) from (3R)-3-hydroxytetradecanoyl-[acyl-carrier-protein] and UDP-N-acetyl-alpha-D-glucosamine
Step 6 of 6: tetraacyldisaccharide 4'-kinase (EC 2.7.1.130). Genes: lpxK (AL01_02130, A0A1S8GRX3)
  a lipid A disaccharide + ATP = a lipid IVA + ADP + H(+) [RHEA:67840]

Pathway: lipid IV(A) biosynthesis (glycolipid biosynthesis) in Bombella intestini.
